Organism: Escherichia coli Nissle 1917
Source: ECOL316435-WGSCyc 22.0 (computationally predicted pathway/genome database)

Steps:
1. ATP + 5-phospho-α-D-ribose 1-diphosphate => phosphoribosyl-ATP + diphosphate (EC 2.4.2.17)
   enzyme: ATP phosphoribosyltransferase, encoded by GNBM-8
2. phosphoribosyl-ATP + H2O => 1-(5-phospho-D-ribosyl)-AMP + diphosphate + H+ (EC 3.6.1.31)
   enzyme: Phosphoribosyl-AMP cyclohydrolase, encoded by GNBM-15
3. 1-(5-phospho-D-ribosyl)-AMP + H2O => 1-(5-phosphoribosyl)-5-[(5-phosphoribosylamino)methylideneamino]imidazole-4-carboxamide (EC 3.5.4.19)
   enzyme: Phosphoribosyl-AMP cyclohydrolase, encoded by GNBM-15
4. 1-(5-phosphoribosyl)-5-[(5-phosphoribosylamino)methylideneamino]imidazole-4-carboxamide => phosphoribulosylformimino-AICAR-P (EC 5.3.1.16)
   enzyme: Phosphoribosylformimino-5-aminoimidazole carboxamide ribotide isomerase, encoded by GNBM-13
5. phosphoribulosylformimino-AICAR-P + L-glutamine => H+ + L-glutamate + D-erythro-imidazole-glycerol-phosphate + aminoimidazole carboxamide ribonucleotide (EC 2.4.2)
   no enzyme is linked to this step in the database
6. D-erythro-imidazole-glycerol-phosphate => imidazole acetol-phosphate + H2O (EC 4.2.1.19)
   enzyme: Histidinol-phosphatase, encoded by GNBM-11
7. imidazole acetol-phosphate + L-glutamate => L-histidinol-phosphate + 2-oxoglutarate (EC 2.6.1.9)
   enzyme: Histidinol-phosphate aminotransferase, encoded by GNBM-10
8. L-histidinol-phosphate + H2O => histidinol + phosphate (EC 3.1.3.15)
   enzyme: Histidinol-phosphatase, encoded by GNBM-11
9. histidinol + NAD+ => H+ + histidinal + NADH (EC 1.1.1.23)
   enzyme: Histidinol dehydrogenase, encoded by GNBM-9
10. histidinal + NAD+ + H2O => 2 H+ + L-histidine + NADH (EC 1.1.1.23)
   enzyme: Histidinol dehydrogenase, encoded by GNBM-9

Genes (6): GNBM-8, GNBM-15, GNBM-13, GNBM-11, GNBM-10, GNBM-9

This is the pathway histidine biosynthesis

Identifier: HISTSYN-PWY
Pathway class: L-histidine Biosynthesis
Linked pathways: aminoimidazole carboxamide ribonucleotide -> Inosine-5'-phosphate Biosynthesis; 5-phospho-α-D-ribose 1-diphosphate -> PRPP Biosynthesis
Evidence: computational
